Chitobiose Degradation (SMP0471930)

Organism: Acinetobacter johnsonii SH046
Category: Metabolite Pathway / Metabolic
Propagated by homology from SMP0002056

Summary:
Diacetylchitobiose (also known as N,N'-diacetylchitobiose and chitobiose) is a sole source of carbon for E.coli. PTS system mannitol-specific EIICBA component facilitates the imports of diacetylchitobiose as well as the phosphorylation to diacetylchitobiose 6'-phosphate. Later on, diacetylchitobiose 6'-phosphate is hydrolyzed to N-monoacetylchitobiose 6'-phosphate, which also produce acetic acid. N-monoacetylchitobiose 6'-phosphate undergoes further hydrolyzation to form N-Acetyl-D-Glucosamine 6-Phosphate and glucosamine by monoacetylchitobiose-6-phosphate hydrolase.

Proteins:
Phosphoenolpyruvate--protein phosphotransferase

Genes in the diagram:
HMPREF0016_00988, ftsH, HMPREF0016_01646, ptsP

Compounds and other labels in the diagram:
Acetic acid; Diacetylchitobiose; Diacetylchitobiose-6-phosphate; Glucosamine; N'-monoacetylchitobiose-6'-phosphate; N-Acetyl-D-Glucosamine 6-Phosphate; Protein; Water